One subsystem of EMBL GEMs Thalassospira profundimaris WP0211, a genome-scale metabolic model of Thalassospira profundimaris WP0211: 3 reactions.
The model file names no subsystems; reactions are grouped by the subsystem or pathway that their identifiers have in BiGG, VMH, KEGG or MetaCyc, so a group may be only a fragment of its pathway.

1. FmnRD dependent monooxygenase  methanesulfonate
   Methanesulfonate + O2 + Flavin mononucleotide reduced => Formaldehyde + FMN + H+ + H2O + Sulfite  (cytosol)

2. FMN dependent monooxygenase  hexanesulfonate
   O2 + Flavin mononucleotide reduced + Hexanesulfonate => FMN + H+ + H2O + Sulfite + Hexanal  (cytosol)

3. FMN dependent monooxygenase  taurine
   O2 + Taurine + Flavin mononucleotide reduced => FMN + H+ + H2O + Sulfite + Aminoacetaldehyde  (cytosol)

Subsystem: Phosphate and sulfur